# Carbon fixation in photosynthetic organisms - Actomonas lomoniglobus
KEGG pathway slom00710
Organism: Actomonas lomoniglobus (Prokaryotes > Bacteria > Verrucomicrobiota > Actomonas)
Derived from the reference map by orthology, which does not show that the pathway is active here.
Class: Metabolism > Energy metabolism

## CAM (Crassulacean acid metabolism), dark (module M00168, complete in this genome)
1. Phosphoenolpyruvate + CO2 => Oxaloacetate. Orthophosphate + Oxaloacetate <=> H2O + Phosphoenolpyruvate + CO2 (R00345, EC 4.1.1.31). Catalysed by phosphoenolpyruvate carboxylase: PXH66_05060.
2. Oxaloacetate => (S)-Malate. (S)-Malate + NAD+ <=> Oxaloacetate + NADH + H+ (R00342, EC 1.1.1.37). Catalysed by malate dehydrogenase: PXH66_00990.

## Reductive pentose phosphate cycle (Calvin cycle) (module M00165, partly present)
1. CO2 + D-Ribulose 1,5-bisphosphate => 3-Phospho-D-glycerate. Reaction R00024. No gene is listed for this step.
2. 3-Phospho-D-glycerate => 3-Phospho-D-glyceroyl phosphate. ATP + 3-Phospho-D-glycerate <=> ADP + 3-Phospho-D-glyceroyl phosphate (R01512, EC 2.7.2.3). Catalysed by phosphoglycerate kinase: pgk (PXH66_04900).
3. 3-Phospho-D-glyceroyl phosphate => D-Glyceraldehyde 3-phosphate. D-Glyceraldehyde 3-phosphate + Orthophosphate + NAD+ <=> 3-Phospho-D-glyceroyl phosphate + NADH + H+ (R01061, EC 1.2.1.12). Catalysed by glyceraldehyde 3-phosphate dehydrogenase (phosphorylating): gap (PXH66_04895).
4. D-Glyceraldehyde 3-phosphate <=> Glycerone phosphate (R01015, EC 5.3.1.1). Catalysed by triosephosphate isomerase (TIM): tpiA (PXH66_04905).
5. D-Glyceraldehyde 3-phosphate + Glycerone phosphate => D-Fructose 1,6-bisphosphate. D-Fructose 1,6-bisphosphate <=> Glycerone phosphate + D-Glyceraldehyde 3-phosphate (R01068, EC 4.1.2.13). Catalysed by fructose-bisphosphate aldolase, class II: PXH66_09310.
6. D-Fructose 1,6-bisphosphate => D-Fructose 6-phosphate. Reaction R00762. No gene is listed for this step.
7. D-Fructose 6-phosphate + D-Glyceraldehyde 3-phosphate <=> D-Erythrose 4-phosphate + D-Xylulose 5-phosphate (R01067, EC 2.2.1.1). Catalysed by transketolase: tkt (PXH66_07415).
8. D-Erythrose 4-phosphate + Glycerone phosphate => Sedoheptulose 1,7-bisphosphate. Sedoheptulose 1,7-bisphosphate <=> Glycerone phosphate + D-Erythrose 4-phosphate (R01829, EC 4.1.2.13). Catalysed by fructose-bisphosphate aldolase, class II: PXH66_09310.
9. From the product of step 7: D-Erythrose 4-phosphate + D-Fructose 6-phosphate => Sedoheptulose 7-phosphate + D-Glyceraldehyde 3-phosphate. Sedoheptulose 7-phosphate + D-Glyceraldehyde 3-phosphate <=> D-Erythrose 4-phosphate + D-Fructose 6-phosphate (R08575, EC 2.2.1.2). Catalysed by transaldolase: tal (PXH66_16380), PXH66_22115.
10. From the product of step 8: Sedoheptulose 1,7-bisphosphate => Sedoheptulose 7-phosphate. Reaction R01845. No gene is listed for this step.
11. Sedoheptulose 7-phosphate + D-Glyceraldehyde 3-phosphate <=> D-Ribose 5-phosphate + D-Xylulose 5-phosphate (R01641, EC 2.2.1.1). Catalysed by transketolase: tkt.
12. D-Ribose 5-phosphate <=> D-Ribulose 5-phosphate (R01056, EC 5.3.1.6). Catalysed by ribose 5-phosphate isomerase B: rpiB (PXH66_03395).
13. From the product of step 11: D-Xylulose 5-phosphate => D-Ribulose 5-phosphate. D-Ribulose 5-phosphate <=> D-Xylulose 5-phosphate (R01529, EC 5.1.3.1). Catalysed by ribulose-phosphate 3-epimerase: rpe (PXH66_09975).
14. D-Ribulose 5-phosphate => D-Ribulose 1,5-bisphosphate. Reaction R01523. No gene is listed for this step.

## Further reactions
* Pyruvate => Phosphoenolpyruvate. ATP + Pyruvate + Orthophosphate <=> AMP + Phosphoenolpyruvate + Diphosphate (R00206, EC 2.7.9.1). Catalysed by pyruvate, orthophosphate dikinase: ppdK (PXH66_13265).

## Modules complete in this genome
* CAM (Crassulacean acid metabolism), dark (M00168)
